Fatty acids biosynthesis in Thermoclostridium stercorarium sub stercorarium DSM 8532

Genome GCF_000331995.1 (Clostridia); 7 of 15 orthologous groups present.

- FabD, Malonyl CoA-acyl carrier protein transacylase (COG0331; EC 2.3.1.39): CST_RS05425 (WP_015358839.1, 310 aa)
- FabH, 3-oxoacyl-[acyl-carrier-protein] synthase III (COG0332; EC 2.3.1.41;EC 2.3.1.180): CST_RS05420 (WP_015358838.1, 330 aa)
- FabG, 3-oxoacyl-[acyl-carrier-protein] reductase (COG1028; EC 1.1.1.100): CST_RS00205 (WP_015357772.1, 255 aa), CST_RS04065 (WP_015358556.1, 258 aa), CST_RS04145 (WP_015358572.1, 253 aa), CST_RS05430 (WP_015358840.1, 245 aa), CST_RS08220 (WP_015359414.1, 262 aa)
- FabA, 3-hydroxymyristoyl/3-hydroxydecanoyl-[acyl carrier protein] dehydratase (COG0764; EC 4.2.1.59): CST_RS11135 (WP_015360016.1, 152 aa)
- FabI, Enoyl-[acyl-carrier-protein] reductase (COG0623; EC 1.3.1.9): CST_RS04385 (WP_015358624.1, 255 aa)
- FabB, 3-oxoacyl-[acyl-carrier-protein] synthase (COG0304; EC 2.3.1.41): CST_RS05440 (WP_015358842.1, 411 aa)
- AcpP, Acyl carrier protein (COG0236): CST_RS05435 (WP_015358841.1, 76 aa), CST_RS07850 (WP_015359335.1, 76 aa)
Not found in this genome: AccA (COG0825), AccB (COG0511), AccC (COG0439), AccD (COG0777), PaaJ (COG0183), FadB (COG1250), CaiD (COG1024), CaiA (COG1960)
